L-phenylalanine biosynthesis in Tepidibacillus decaturensis

Class: Amino-acid biosynthesis. Proteins placed by automatic annotation (unreviewed entries).

Sub-pathway: phenylpyruvate from prephenate
Step 1 of 1: prephenate dehydratase (EC 4.2.1.51); chorismate mutase (EC 5.4.99.5). Genes: U473_12195 (A0A135L6Y8)
  prephenate + H(+) = 3-phenylpyruvate + CO2 + H2O [RHEA:21648]
  chorismate = prephenate [RHEA:13897]
